Organism: Micromonospora sediminicola. Proteins placed by automatic annotation (unreviewed entries).

Other members. Genes: GA0070622_5128 (A0A1A9BFR2)

Pathway: acetoin degradation (ketone degradation) in Micromonospora sediminicola.
